Organism: Flavobacterium amnicola. Proteins placed by automatic annotation (unreviewed entries).

Sub-pathway: 5-aminolevulinate from L-glutamyl-tRNA(Glu)
Step 1 of 2: glutamyl-tRNA reductase (EC 1.2.1.70). Genes: hemA (EQG63_03820, A0A4Q1K611)
  (S)-4-amino-5-oxopentanoate + tRNA(Glu) + NADP(+) = L-glutamyl-tRNA(Glu) + NADPH + H(+) [RHEA:12344]
Step 2 of 2: glutamate-1-semialdehyde 2,1-aminomutase (EC 5.4.3.8). Genes: hemL (EQG63_00640, A0A4Q1K4S1)
  (S)-4-amino-5-oxopentanoate = 5-aminolevulinate [RHEA:14265]

Sub-pathway: coproporphyrinogen-III from 5-aminolevulinate
Step 1 of 4: porphobilinogen synthase (EC 4.2.1.24). Genes: hemB (EQG63_03655, A0A4Q1K716)
  2 5-aminolevulinate = porphobilinogen + 2 H2O + H(+) [RHEA:24064]
Step 4 of 4: uroporphyrinogen decarboxylase (EC 4.1.1.37). Genes: hemE (EQG63_03675, A0A4Q1K5I0)
  uroporphyrinogen III + 4 H(+) = coproporphyrinogen III + 4 CO2 [RHEA:19865]

Sub-pathway: protoporphyrinogen-IX from coproporphyrinogen-III (AdoMet route)
Step 1 of 1: coproporphyrinogen dehydrogenase (EC 1.3.98.3). Genes: hemN (EQG63_06730, A0A4Q1K2G9)
  coproporphyrinogen III + 2 S-adenosyl-L-methionine = protoporphyrinogen IX + 2 5'-deoxyadenosine + 2 L-methionine + 2 CO2 [RHEA:15425]

Sub-pathway: protoporphyrin-IX from protoporphyrinogen-IX
Step 1 of 1. Genes: EQG63_03790 (A0A4V1N2A8)
  protoporphyrinogen IX + 3 A = protoporphyrin IX + 3 AH2 [RHEA:62000]

Pathway: protoporphyrin-IX biosynthesis (porphyrin-containing compound metabolism) in Flavobacterium amnicola.
